Organism: Homo sapiens
Evidence: text mining, prediction, high-throughput screens or automatic expansion of pathway diagrams; not curated as such by hand

Text-mined or predicted regulation:
Transcription factors without a cited paper, each regulates transcription of [this gene product]: CEBPA, CTCF, E2F4, FOXA1, STAT1 [PAZAR, DoRothEA confidence D]

Intercellular roles and location: intracellular

Target: FAM219B
Identifier: Q5XKK7
Protein name: Protein FAM219B